# Solute transport > carrier-mediated transport > IT superfamily > DASS family

Organism: Vaccinium macrocarpon
Source: MapMan bin assignment (PLAZA 5.0)

Solute transport > carrier-mediated transport > IT superfamily > DASS family > di-/tricarboxylate transporter (TDT) (1):
vmacro03635

Solute transport > carrier-mediated transport > IT superfamily > DASS family > dicarboxylate:malate antiporter (DIT) (5):
vmacro12986 vmacro19945 vmacro19946 vmacro12716 vmacro12987

Identifier: 24.2.7.1
Parent bin: Solute transport > carrier-mediated transport > IT superfamily
Child terms with annotated genes: Solute transport > carrier-mediated transport > IT superfamily > DASS family > di-/tricarboxylate transporter (TDT) (1); Solute transport > carrier-mediated transport > IT superfamily > DASS family > dicarboxylate:malate antiporter (DIT) (5)
